One subsystem of EMBL GEMs Alkalispirochaeta odontotermitis JC202, a genome-scale metabolic model of Alkalispirochaeta odontotermitis JC202: 5 reactions and 2 genes.
The model file names no subsystems; reactions are grouped by the subsystem or pathway that their identifiers have in BiGG, VMH, KEGG or MetaCyc, so a group may be only a fragment of its pathway.

1. Nicotinate-mononucleotide adenylyltransferase, EC 6.3.5.1
   ATP + Deamino-NAD+ + L-Glutamine + H2O => AMP + L-Glutamate + H+ + NAD+ + Diphosphate  (cytosol)

2. Nicotinamide ribonucleotide phosphohydrolase, EC 3.1.3.5
   H2O + NMN => Phosphate + N Ribosylnicotinamide C11H15N2O5  (cytosol)
   Genes: WP_037564921.1

3. Purine nucleoside phosphorylase, EC 2.4.2.1
   Phosphate + N Ribosylnicotinamide C11H15N2O5 <=> H+ + Nicotinamide + Alpha-D-Ribose 1-phosphate  (cytosol)
   Genes: WP_037564432.1

4. Nicotinate D-ribonucleotide synthase (ATP), EC 2.7.1.173
   ATP + Nicotinate D-ribonucleoside => ADP + H+ + Nicotinate D-ribonucleotide  (cytosol)
   Genes: WP_037564921.1

5. 5'-nucleotidase, EC 3.1.3.5
   H2O + Nicotinate D-ribonucleotide => Phosphate + Nicotinate D-ribonucleoside  (cytosol)

Subsystem: NAD Metabolism